Organism: Erythranthe guttata

Inferred computationally, by protein orthology, from the curated rice pathway; names of forms and residue numbers follow that pathway's proteins.

Steps, following the curated links (steps without a link are placed after those that make their inputs):

Step 1. Glutaminase
Equation: L-Gln + H2O → L-Glu + NH3
Location: cytosol
Enzyme or catalyst: glutaminase, glutaminase activity (EC 3.5.1.2)
Where:
  L-Gln = L-glutamine zwitterion
  L-Glu = L-glutamate(1-)
  glutaminase = any of Migut.H01123.1, Migut.N00774.1
Followed by: step 2

Step 2. glutamate 5-kinase
Equation: L-Glu + ATP → L-glutamate-5-phosphate + ADP
Location: cytosol
Enzyme or catalyst: Homologues of Glutamate 5-kinase/Glutamate-5-semialdehyde dehydrogenase (LOC_OS05G38150), glutamate 5-kinase activity (EC 2.7.2.11)
Where:
  L-glutamate-5-phosphate = L-gamma-glutamyl phosphate
  Homologues of Glutamate 5-kinase/Glutamate-5-semialdehyde dehydrogenase (LOC_OS05G38150) = any of Migut.F01286.1, Migut.F00741.1, Migut.L01967.1
Followed by: step 3

Step 3. glutamate-5-semialdehyde dehydrogenase
Equation: L-glutamate-5-phosphate + NADPH + H+ → L-Glu5S + Pi + NADP+
Location: cytosol
Enzyme or catalyst: Homologues of Glutamate 5-kinase/Glutamate-5-semialdehyde dehydrogenase (LOC_OS05G38150), glutamate-5-semialdehyde dehydrogenase (NADP+) activity (EC 1.2.1.41)
Where:
  L-Glu5S = L-glutamic 5-semialdehyde zwitterion
Followed by: step 5
Leads on, in another pathway, to: ornithine aminotransferase

Step 4. arginase
Equation: L-Arg + H2O → L-Orn + Urea
Location: cytosol
Enzyme or catalyst: Migut.B01616.1, arginase activity (EC 3.5.3.1)
Where:
  L-Arg = L-argininium(1+)
  L-Orn = L-ornithinium(1+)
Follows, from another pathway: Synthesis of Arginine from L-argininosuccinate
Followed by: step 5, step 6
Leads on, in another pathway, to: ornithine carbamoyltransferase; ornithine aminotransferase; Conversion of L-Ornithine to L-citrulline

Step 5. ornithine aminotransferase (L-glutamate-5-semialdehyde to L-ornithine)
Equation: L-Glu + L-Glu5S → L-Orn + 2OG
Location: cytosol
Where:
  2OG = 2-oxoglutarate(2-)
Follows, from another pathway: ornithine carbamoyltransferase

Step 6. ornithine carbamoyltransferase (L-ornithine to L-citrulline)
Equation: L-Orn + CAP → L-Cit + Pi
Location: cytosol
Where:
  CAP = carbamoyl phosphate(2-)
  L-Cit = L-citrulline zwitterion
Follows, from another pathway: Synthesis of L-Ornithine catalyzed by acetyltransferase; Synthesis of L-Ornithine catalyzed by deacetylase; ornithine aminotransferase

Step 7. Proline dehydrogenase
Equation: FAD + L-Pro → FADH2 + 1PYR-5COOH
Location: mitochondrial matrix
Enzyme or catalyst: Homologues of Proline dehydrogenase, proline dehydrogenase activity (EC 1.5.5.2)
Where:
  L-Pro = L-proline zwitterion
  1PYR-5COOH = (S)-1-pyrroline-5-carboxylate
  Homologues of Proline dehydrogenase = any of Migut.K00871.1, Migut.H00556.1
Leads on, in another pathway, to: 1-pyrroline-5-carboxylate dehydrogenase

Genes (8): Migut.B01616.1, Migut.F00741.1, Migut.F01286.1, Migut.H00556.1, Migut.H01123.1, Migut.K00871.1, Migut.L01967.1, Migut.N00774.1

Name of the pathway: Citrulline biosynthesis
Plant Reactome R-MGU-1119495; GO: L-citrulline biosynthetic process (GO:0019240)

Part of: Amino acid biosynthesis